Pathway: Pyrimidine metabolism - Coxiella endosymbiont of Amblyomma nuttalli
KEGG pathway ceno00240
Organism: Coxiella endosymbiont of Amblyomma nuttalli (Prokaryotes > Bacteria > other Gammaproteobacteria > Coxiella)
Genes are placed on KEGG's reference pathway by orthology. The organism may not use every step.
Class: Metabolism > Nucleotide metabolism

[Pyrimidine deoxyribonucleotide biosynthesis, UDP => dTTP (module M00938, complete in this genome)]
1. UDP => dUDP. dUDP + Thioredoxin disulfide + H2O <=> Thioredoxin + UDP (R02018, EC 1.17.4.1). Catalysed by ribonucleoside-diphosphate reductase alpha chain: CEAn_00081; ribonucleoside-diphosphate reductase beta chain: CEAn_00080.
2. dUDP <=> dUTP. ATP + dUDP <=> ADP + dUTP (R02331, EC 2.7.4.6). Catalysed by nucleoside-diphosphate kinase: CEAn_00538.
3. dUTP => dUMP. dUTP + H2O <=> dUMP + Diphosphate (R02100, EC 3.6.1.23). Catalysed by dUTP diphosphatase: CEAn_00300.
4. dUMP => dTMP. dUMP + 5,10-Methylenetetrahydrofolate <=> Dihydrofolate + dTMP (R02101, EC 2.1.1.45). Catalysed by thymidylate synthase: CEAn_00086.
5. dTMP => dTDP. ATP + dTMP <=> ADP + dTDP (R02094, EC 2.7.4.9). Catalysed by dTMP kinase: CEAn_00598.
6. dTDP <=> dTTP. ATP + dTDP <=> ADP + dTTP (R02093, EC 2.7.4.6). Catalysed by nucleoside-diphosphate kinase: CEAn_00538.

[Pyrimidine ribonucleotide biosynthesis, UMP => UDP/UTP,CDP/CTP (module M00052, complete in this genome)]
1. UMP <=> UDP. ATP + UMP <=> ADP + UDP (R00158, EC 2.7.4.22). Catalysed by uridylate kinase: CEAn_00157.
2. UDP <=> UTP. ATP + UDP <=> ADP + UTP (R00156, EC 2.7.4.6). Catalysed by nucleoside-diphosphate kinase: CEAn_00538.
3. UTP => CTP. ATP + UTP + Ammonia <=> ADP + Orthophosphate + CTP (R00571, EC 6.3.4.2). Catalysed by CTP synthase: CEAn_00708. Alternatively: ATP + UTP + L-Glutamine + H2O <=> ADP + Orthophosphate + CTP + L-Glutamate (R00573, EC 6.3.4.2). Catalysed by CTP synthase: CEAn_00708.
4. CTP <=> CDP. ATP + CDP <=> ADP + CTP (R00570, EC 2.7.4.6). Catalysed by nucleoside-diphosphate kinase: CEAn_00538.

[Deoxyribonucleotide biosynthesis, ADP/GDP/CDP/UDP => dATP/dGTP/dCTP/dUTP (module M00053, complete in this genome)]
1. ADP => dADP. dADP + Thioredoxin disulfide + H2O <=> Thioredoxin + ADP (R02017, EC 1.17.4.1). Catalysed by ribonucleoside-diphosphate reductase alpha chain: CEAn_00081; ribonucleoside-diphosphate reductase beta chain: CEAn_00080.
2. dADP => dATP. ATP + dADP <=> ADP + dATP (R01137, EC 2.7.4.6). Catalysed by nucleoside-diphosphate kinase: CEAn_00538.
3. New starting compound: GDP => dGDP. dGDP + Thioredoxin disulfide + H2O <=> GDP + Thioredoxin (R02019, EC 1.17.4.1). Catalysed by ribonucleoside-diphosphate reductase alpha chain: CEAn_00081; ribonucleoside-diphosphate reductase beta chain: CEAn_00080.
4. dGDP => dGTP. ATP + dGDP <=> ADP + dGTP (R01857, EC 2.7.4.6). Catalysed by nucleoside-diphosphate kinase: CEAn_00538.
5. New starting compound: CDP => dCDP. dCDP + Thioredoxin disulfide + H2O <=> Thioredoxin + CDP (R02024, EC 1.17.4.1). Catalysed by ribonucleoside-diphosphate reductase alpha chain: CEAn_00081; ribonucleoside-diphosphate reductase beta chain: CEAn_00080.
6. dCDP <=> dCTP. ATP + dCDP <=> ADP + dCTP (R02326, EC 2.7.4.6). Catalysed by nucleoside-diphosphate kinase: CEAn_00538.
7. New starting compound: UDP => dUDP. Reaction R02018 (CEAn_00081, CEAn_00080), as in step 1 of module M00938.
8. dUDP <=> dUTP. Reaction R02331 (CEAn_00538), as in step 2 of module M00938.

[De novo pyrimidine biosynthesis, glutamine (+ PRPP) => UMP (module M00051, partly present)]
1. L-Glutamine => Carbamoyl phosphate. 2 ATP + L-Glutamine + HCO3- + H2O <=> 2 ADP + Orthophosphate + L-Glutamate + Carbamoyl phosphate (R00575, EC 6.3.5.5). Catalysed by carbamoyl-phosphate synthase large subunit: CEAn_00455; carbamoyl-phosphate synthase small subunit: CEAn_00456.
2. Carbamoyl phosphate => N-Carbamoyl-L-aspartate. Carbamoyl phosphate + L-Aspartate <=> Orthophosphate + N-Carbamoyl-L-aspartate (R01397, EC 2.1.3.2). Catalysed by aspartate carbamoyltransferase catalytic subunit: CEAn_00765.
3. N-Carbamoyl-L-aspartate <=> (S)-Dihydroorotate. (S)-Dihydroorotate + H2O <=> N-Carbamoyl-L-aspartate (R01993, EC 3.5.2.3). Catalysed by dihydroorotase: CEAn_00194.
4. (S)-Dihydroorotate <=> Orotate. (S)-Dihydroorotate + Quinone <=> Orotate + Hydroquinone (R01868, EC 1.3.5.2). Catalysed by dihydroorotate dehydrogenase: CEAn_00483.
5. Orotate + 5-Phospho-alpha-D-ribose 1-diphosphate <=> Orotidine 5'-phosphate. Orotidine 5'-phosphate + Diphosphate <=> Orotate + 5-Phospho-alpha-D-ribose 1-diphosphate (R01870, EC 2.4.2.10). Catalysed by orotate phosphoribosyltransferase: CEAn_00302.
6. Orotidine 5'-phosphate => UMP. Orotidine 5'-phosphate <=> UMP + CO2 (R00965, EC 4.1.1.23). Catalysed by orotidine-5'-phosphate decarboxylase: CEAn_00351.

[Further reactions]
- UMP => Uridine. UMP + H2O <=> Uridine + Orthophosphate (R00963, EC 3.1.3.5). Catalysed by 5'/3'-nucleotidase: CEAn_00701.
- dUMP => dUDP. ATP + dUMP <=> ADP + dUDP (R02098, EC 2.7.4.9). Catalysed by dTMP kinase: CEAn_00598.
- dUMP => Deoxyuridine. dUMP + H2O <=> Deoxyuridine + Orthophosphate (R02102, EC 3.1.3.5). Catalysed by 5'/3'-nucleotidase: CEAn_00701.
- dTMP => Thymidine. dTMP + H2O <=> Thymidine + Orthophosphate (R01569, EC 3.1.3.5). Catalysed by 5'/3'-nucleotidase: CEAn_00701.
- CMP => Cytidine. CMP + H2O <=> Cytidine + Orthophosphate (R00511, EC 3.1.3.5). Catalysed by 5'/3'-nucleotidase: CEAn_00701.
- CMP <=> CDP. ATP + CMP <=> ADP + CDP (R00512, EC 2.7.4.25). Catalysed by CMP/dCMP kinase: CEAn_00348.
- dCMP => Deoxycytidine. dCMP + H2O <=> Deoxycytidine + Orthophosphate (R01664, EC 3.1.3.5). Catalysed by 5'/3'-nucleotidase: CEAn_00701.
- dCMP <=> dCDP. ATP + dCMP <=> ADP + dCDP (R01665, EC 2.7.4.25). Catalysed by CMP/dCMP kinase: CEAn_00348.
- 2'-Deoxy-5-hydroxymethylcytidine-5'-diphosphate => 2'-Deoxy-5-hydroxymethylcytidine-5'-triphosphate. 2'-Deoxy-5-hydroxymethylcytidine-5'-diphosphate + ATP <=> 2'-Deoxy-5-hydroxymethylcytidine-5'-triphosphate + ADP (R00139, EC 2.7.4.6). Catalysed by nucleoside-diphosphate kinase: CEAn_00538.
- dCTP => dUTP. dCTP + H2O <=> dUTP + Ammonia (R02325, EC 3.5.4.13). Catalysed by dCTP deaminase: CEAn_00709.
- 3'-UMP => Uridine. 3'-UMP + H2O <=> Uridine + Orthophosphate (R01877, EC 3.1.3.6). Catalysed by 5'/3'-nucleotidase: CEAn_00701.
- 3'-CMP => Cytidine. 3'-CMP + H2O <=> Cytidine + Orthophosphate (R02370, EC 3.1.3.6). Catalysed by 5'/3'-nucleotidase: CEAn_00701.

[Modules complete in this genome]
- Pyrimidine ribonucleotide biosynthesis, UMP => UDP/UTP,CDP/CTP (M00052)
- Deoxyribonucleotide biosynthesis, ADP/GDP/CDP/UDP => dATP/dGTP/dCTP/dUTP (M00053)
- Pyrimidine deoxyribonucleotide biosynthesis, UDP => dTTP (M00938)
